# mRNA surveillance pathway - Apis laboriosa (Himalayan honeybee)
KEGG pathway alab03015
Organism: Apis laboriosa (Himalayan honeybee) (Eukaryotes > Animals > Insects > Hymenoptera)
Genes are placed on KEGG's reference pathway by orthology. The organism may not use every step.
Class: Genetic Information Processing > Translation

Interactions and regulation (reference wiring, genes placed by orthology)
  Cbp80 binds Cbp20 and Upf1.
  Cpsf5 binds Cpsf6.
  cbc binds Pcf11.
  The complex of Fip1 + Cpsf73 + CPSF2 + CPSF1 + Clp binds the complex of Wdr33 + Wdr82 + 122716294 [PPP1C]/122719691 [PPP1C] + Ssu72.
  122717132 [NXF]/122711683 [NXF]/122720682 [NXF] binds Nxt1.
  Sym binds the complex of CstF50 + CstF64 + su(f).
  msi/Hrb27C/Rbp6 binds pAbp.
  eRF1 binds the complex of Upf1 + Upf2 + Upf3.
  The complex of Upf1 + Upf2 + Upf3 binds eRF3.
  eRF3 binds pAbp.
  nonC binds mts group (mts, tws, wdb, Pp2A-29B, 122710507 [PPP2R3], 122712070 [PPP2R3], 122710911 [PPP2R5]) and 122714152 [SMG7].
  nonC activates Upf1 by phosphorylation and binding.
  122714152 [SMG7] binds Smg5 and Upf1.
  Smg5 binds Upf1.
  mts group binds Smg5 and 122712259 [SMG6].
  122712259 [SMG6] binds Upf1.
  HBS1 binds 122712323 [PELO].

Genes
  Cbp80 (122718148): nuclear cap-binding protein subunit 1 [K12882]
  Cbp20 (122718991): nuclear cap-binding protein subunit 2 [K12883]
  Upf3 (122714063): regulator of nonsense transcripts 3A [K14328]
  tsu (122715563): RNA-binding protein 8A [K12876]
  mago (122712666): protein mago nashi homolog [K12877]
  btz (122720022): protein CASC3-like isoform X1 [K14323]
  122714696: eukaryotic initiation factor 4A-III [K13025; EC 5.6.2.7]
  Bin1 (122713676): histone deacetylase complex subunit SAP18 [K14324]
  Pnn (122711850): pinin [K13114]
  122717900: RNA-binding protein with serine-rich domain 1-like [K14325]
  Ref1 (122720479): THO complex subunit 4-like [K12881]
  Dbp80 (122717665): DEAD-box helicase Dbp80 isoform X1 [K18655; EC 5.6.2.7]
  Gle1 (122716958): nucleoporin GLE1 isoform X1 [K18723]
  122717132: nuclear RNA export factor 1-like [K14284]
  122711683: nuclear RNA export factor 2-like [K14284]
  122720682: nuclear RNA export factor 1-like [K14284]
  Nxt1 (122715706): NTF2-related export protein isoform X1 [K14285]
  Hel25E (122716322): ATP-dependent RNA helicase WM6 [K12812; EC 5.6.2.7]
  Pym (122714357): partner of Y14 and mago [K14294]
  Srrm1 (122712079): serine/arginine repetitive matrix protein 1-like isoform X1 [K13171]
  122718246: mRNA-capping enzyme [K13917; EC 2.7.7.50, 3.6.1.74]
  Rnmt (122717874): mRNA cap guanine-N7 methyltransferase isoform X1 [K00565; EC 2.1.1.56]
  122718008: RNA-binding protein cabeza-like isoform X1 [K13098]
  TBPH (122717063): uncharacterized protein LOC122717063 isoform X1 [K23600]
  122717535: TAR DNA-binding protein 43-like isoform X1 [K23600]
  Pabp2 (122716589): polyadenylate-binding protein 2-B [K14396]
  Cpsf5 (122716805): cleavage and polyadenylation specificity factor subunit 5 [K14397]
  Cpsf6 (122718753): cleavage and polyadenylation specificity factor subunit 6 isoform X1 [K14398]
  hrg (122716761): poly(A) polymerase type 3 isoform X1 [K14376; EC 2.7.7.19]
  cbc (122714439): protein CLP1 homolog [K14399; EC 2.7.1.78]
  Pcf11 (122718331): uncharacterized protein LOC122718331 isoform X1 [K14400]
  CPSF1 (122712739): cleavage and polyadenylation specificity factor subunit 1 [K14401]
  CPSF2 (122714991): probable cleavage and polyadenylation specificity factor subunit 2 [K14402]
  Cpsf73 (122713098): cleavage and polyadenylation specificity factor 73 [K14403; EC 3.1.27.-]
  Clp (122712059): cleavage and polyadenylation specificity factor subunit 4 [K14404]
  Fip1 (122711892): pre-mRNA 3'-end-processing factor FIP1 [K14405]
  Wdr33 (122718522): uncharacterized protein LOC122718522 [K15542]
  Wdr82 (122716228): WD repeat-containing protein 82 [K14962]
  122716294: serine/threonine-protein phosphatase PP1-beta catalytic subunit isoform X1 [K06269; EC 3.1.3.16]
  122719691: serine/threonine-protein phosphatase alpha-2 isoform [K06269; EC 3.1.3.16]
  Ssu72 (122718479): RNA polymerase II subunit A C-terminal domain phosphatase SSU72 [K15544; EC 3.1.3.16]
  CstF50 (122717649): cleavage stimulation factor subunit 1 [K14406]
  CstF64 (122716282): cleavage stimulation factor subunit 2 isoform X1 [K14407]
  su(f) (122720862): protein suppressor of forked [K14408]
  Sym (122718299): symplekin isoform X1 [K06100]
  msi (122716049): RNA-binding protein Musashi homolog 2 isoform X1 [K14411]
  Hrb27C (122716121): heterogeneous nuclear ribonucleoprotein 27C isoform X1 [K14411]
  Rbp6 (122720579): RNA-binding protein Musashi homolog Rbp6 isoform X1 [K14411]
  pAbp (122714097): polyadenylate-binding protein 1 isoform X1 [K13126]
  eRF1 (122716595): eukaryotic peptide chain release factor subunit 1 isoform X1 [K03265]
  eRF3 (122717825): eukaryotic peptide chain release factor GTP-binding subunit ERF3A [K03267]
  Upf1 (122718044): regulator of nonsense transcripts 1 [K14326; EC 5.6.2.5, 5.6.2.3]
  Upf2 (122711591): regulator of nonsense transcripts 2 [K14327]
  nonC (122710974): serine/threonine-protein kinase SMG1 isoform X1 [K08873; EC 2.7.11.1]
  122714152: protein SMG7-like [K14409]
  Smg5 (122718713): protein SMG5 [K11125]
  122712259: telomerase-binding protein EST1A-like isoform X1 [K11124; EC 3.1.-.-]
  mts (122718929): serine/threonine-protein phosphatase 2A catalytic subunit alpha isoform [K04382; EC 3.1.3.16]
  Pp2A-29B (122714835): serine/threonine-protein phosphatase 2A 65 kDa regulatory subunit A alpha isoform isoform X1 [K03456]
  tws (122712842): protein phosphatase PP2A 55 kDa regulatory subunit isoform X1 [K04354]
  122710507: serine/threonine-protein phosphatase 2A regulatory subunit B'' subunit gamma-like [K11583]
  122712070: uncharacterized protein LOC122712070 isoform X1 [K11583]
  wdb (122715132): serine/threonine-protein phosphatase 2A 56 kDa regulatory subunit epsilon isoform [K11584]
  122710911: serine/threonine-protein phosphatase 2A 56 kDa regulatory subunit gamma isoform-like isoform X1 [K11584]
  HBS1 (122719678): HBS1-like protein isoform X1 [K14416]
  122712323: protein pelota [K06965]
